# Predicted complex FCHSD2-SNX33
Organism: Homo sapiens
Complex Portal accession: CPX-24264

Components:
FCHSD2 (F-BAR and double SH3 domains protein 2, UniProt O94868)
SNX33 (Sorting nexin-33, UniProt Q8WV41)

hu.MAP: huMAP3_00055.1
Evidence: machine learning method evidence used in automatic assertion (ECO:0008004)